L-proline degradation into L-glutamate in Maribacter caenipelagi

Class: Amino-acid degradation. Proteins placed by automatic annotation (unreviewed entries).

Sub-pathway: L-glutamate from L-proline
Step 2 of 2: L-glutamate gamma-semialdehyde dehydrogenase (EC 1.2.1.88). Genes: DFQ03_3559 (A0A4R7CT16)
  L-glutamate 5-semialdehyde + NAD(+) + H2O = L-glutamate + NADH + 2 H(+) [RHEA:30235]
